L-kynurenine degradation in Mesobacillus selenatarsenatis SF-1

Class: Amino-acid degradation. Proteins placed by automatic annotation (unreviewed entries).

Sub-pathway: L-alanine and anthranilate from L-kynurenine
Step 1 of 1: kynureninase (EC 3.7.1.3). Genes: kynU (SAMD00020551_3771, A0A0A8X8J7)
  3-hydroxy-L-kynurenine + H2O = 3-hydroxyanthranilate + L-alanine + H(+) [RHEA:25143]
  L-kynurenine + H2O = anthranilate + L-alanine + H(+) [RHEA:16813]
